MapMan bin: RNA processing > pre-mRNA splicing > spliceosome-associated non-snRNP MOS4-associated complex (MAC) > associated components > component MAC5
Species: Micromonas commoda
Database: MapMan bin assignment (PLAZA 5.0)
Identifier: 16.2.5.2.1
Parent bin: RNA processing > pre-mRNA splicing > spliceosome-associated non-snRNP MOS4-associated complex (MAC) > associated components

Genes assigned to this bin (1):
- MCO09G817
